One subsystem of AGORA2 Eubacterium plexicaudatum ASF492, a genome-scale metabolic model of Eubacterium plexicaudatum ASF492, version 2.01: 6 reactions and 9 genes.

1. Cytidine Deaminase, EC 3.5.4.5
   Cytidine + H2O + H+ -> Ammonium + Uridine  (cytosol)
   Genes: C823_RS09365 or C823_RS09190

2. Pyrimidine-Nucleoside Phosphorylase (Uracil), EC 2.4.2.2, 2.4.2.3
   phosphate + Uridine <-> alpha-D-Ribose 1-phosphate + uracil  (cytosol)
   Genes: C823_RS09180 or C823_RS05895

3. DCMP Deaminase, EC 3.5.4.12
   dCMP + H2O + H+ <-> dUMP + Ammonium  (cytosol)
   Genes: C823_RS02540

4. Deoxycytidine Deaminase, EC 3.5.4.5
   Deoxycytidine + H2O + H+ -> Deoxyuridine + Ammonium  (cytosol)
   Genes: C823_RS09365 or C823_RS09190

5. DUTP Diphosphatase, EC 3.6.1.-, 3.6.1.23, 3.6.1.9
   dUTP + H2O -> dUMP + H+ + Diphosphate  (cytosol)
   Genes: C823_RS29450 or C823_RS18275 or C823_RS08690

6. P1,P4-Bis(5-nucleosyl)-tetraphosphate nucleotidohydrolase, EC 3.6.1.17
   H2O + P1,P4-Bis(5-uridyl) tetraphosphate; UppppU <-> 2 H+ + UMP + UTP  (cytosol)
   Genes: C823_RS12925

Subsystem: Pyrimidine catabolism